DTTP biosynthesis in Mucilaginibacter terrenus

Class: Pyrimidine metabolism. Proteins placed by automatic annotation (unreviewed entries).

Member: thymidylate synthase (EC 2.1.1.45). Genes: thyA (DYU05_08140, A0A3E2NX26)
  dUMP + (6R)-5,10-methylene-5,6,7,8-tetrahydrofolate = 7,8-dihydrofolate + dTMP [RHEA:12104]
